Chromatin organisation > organelle machinery > plastid nucleoid-associated activities > regulatory protein (TCP34)
Calamus simplicifolius, MapMan bin assignment (PLAZA 5.0)

Identifier: 12.6.2.2
Parent bin: Chromatin organisation > organelle machinery > plastid nucleoid-associated activities

Genes assigned to this bin (1):
- CALSI_Maker00012455
